Histidine metabolism in unclassified Prevotella (metagenomic species pangenome msp_1983)
Subsystem of Gut microbiome atlas model msp_1983, a genome-scale metabolic model of unclassified Prevotella (metagenomic species pangenome msp_1983). It holds 9 reactions.
The model file names no subsystems; reactions are grouped by the subsystem or pathway that their identifiers have in BiGG, VMH, KEGG or MetaCyc, so a group may be only a fragment of its pathway.

1. 1-(5-Phospho-D-ribosyl)-ATP:pyrophosphate phosphoribosyl-transferase, EC 2.4.2.17
   ATP + PRPP => PPi + Phosphoribosyl-ATP  (cytosol)

2. Phosphoribosyl-ATP pyrophosphohydrolase, EC 3.6.1.31
   H2O + Phosphoribosyl-ATP => PPi + Phosphoribosyl-AMP  (cytosol)

3. 1-(5-phospho-D-ribosyl)-AMP 1,6-hydrolase, EC 3.5.4.19
   H2O + Phosphoribosyl-AMP <=> phosphoribosylformiminoaicar-phosphate  (cytosol)

4. N-(5'-Phospho-D-ribosylformimino)-5-amino-1-, EC 5.3.1.16
   phosphoribosylformiminoaicar-phosphate <=> phosphoribulosylformimino-AICAR-phosphate  (cytosol)

5. Imidazole-glycerol-3-phosphate synthase, EC 2.4.2.-, 4.1.3.-, 4.3.2.10
   L-Glutamine + phosphoribulosylformimino-AICAR-phosphate => L-Glutamate + H+ + D-erythro-imidazol-glycerol-phosphate + AICAR  (cytosol)

6. 5-Amino-2-oxopentanoate:2-oxoglutarate aminotransferase, EC 2.6.1.9
   2-Oxoglutarate + L-histidinol-phosphate <=> L-Glutamate + imidazole acetol-phosphate  (cytosol)

7. D-erythro-1-(Imidazol-4-yl)glycerol 3-phosphate hydro-lyase, EC 4.2.1.19
   D-erythro-imidazol-glycerol-phosphate => H2O + imidazole acetol-phosphate  (cytosol)

8. L-Histidinol-phosphate phosphohydrolase, EC 3.1.3.15
   H2O + L-histidinol-phosphate => Phosphate + H+ + L-Histidinol  (cytosol)

9. Imidazole acetaldehyde:NAD+ oxidoreductase, EC 1.2.1.3
   H2O + NAD + Imidazole acetaldehyde => NADH + 2 H+ + 4-Imidazoleacetate  (cytosol)